Organism: Kordia antarctica. Proteins placed by automatic annotation (unreviewed entries).

Sub-pathway: D-glyceraldehyde 3-phosphate and beta-D-fructose 6-phosphate from D-ribose 5-phosphate and D-xylulose 5-phosphate (non-oxidative stage)
Step 2 of 3: transaldolase (EC 2.2.1.2). Genes: tal (IMCC3317_01920, A0A7L4ZDZ6)
  D-sedoheptulose 7-phosphate + D-glyceraldehyde 3-phosphate = D-erythrose 4-phosphate + beta-D-fructose 6-phosphate [RHEA:17053]

Sub-pathway: D-ribulose 5-phosphate from D-glucose 6-phosphate (oxidative stage)
Step 3 of 3: phosphogluconate dehydrogenase (NADP(+)-dependent, decarboxylating) (EC 1.1.1.44). Genes: gnd (IMCC3317_07120, A0A7L4ZGI7)
  6-phospho-D-gluconate + NADP(+) = D-ribulose 5-phosphate + CO2 + NADPH [RHEA:10116]

Pathway: pentose phosphate pathway (carbohydrate degradation) in Kordia antarctica.
